# Non-homologous end-joining - Sphingomonas rhizophila
KEGG pathway srhi03450
Organism: Sphingomonas rhizophila (Prokaryotes > Bacteria > Alphaproteobacteria > Sphingomonas)
Projected from a reference pathway through KEGG orthologs, so not all of it need apply to this organism.
Class: Genetic Information Processing > Replication and repair

Genes
* H9L12_09295: Ku protein [K10979]
* ligD (H9L12_09290): DNA ligase D [K01971; EC 6.5.1.1]
